LPS core biosynthesis in Candidatus Cloacimonas acidaminivorans str. Evry

Class: Bacterial outer membrane biogenesis. Proteins placed by automatic annotation (unreviewed entries).

Member: lipid IVA 3-deoxy-D-manno-octulosonic acid transferase (EC 2.4.99.12). Genes: CLOAM0901 (B0VHF9)
  lipid IVA (E. coli) + CMP-3-deoxy-beta-D-manno-octulosonate = alpha-Kdo-(2->6)-lipid IVA (E. coli) + CMP + H(+) [RHEA:28066]
